Pathway: Motor proteins - Phytophthora sojae
KEGG pathway psoj04814
Organism: Phytophthora sojae (Eukaryotes > Protists > Stramenopiles > Oomycetes)
The steps and any description are KEGG's general ones. This genome's genes are matched to them by orthology.
Class: Cellular Processes > Cell motility

## Genes
- PHYSODRAFT_354739: hypothetical protein [K05692]
- PHYSODRAFT_532724: hypothetical protein [K05692]
- PHYSODRAFT_288898: hypothetical protein [K07374]
- PHYSODRAFT_288901: hypothetical protein [K07374]
- PHYSODRAFT_338144: hypothetical protein [K07374]
- PHYSODRAFT_340566: hypothetical protein [K07374]
- PHYSODRAFT_356026: hypothetical protein [K07374]
- PHYSODRAFT_528260: hypothetical protein [K07374]
- PHYSODRAFT_565438: hypothetical protein [K07374]
- PHYSODRAFT_507388: hypothetical protein [K07375]
- PHYSODRAFT_347790: hypothetical protein [K10356]
- PHYSODRAFT_537381: hypothetical protein [K10356]
- PHYSODRAFT_258484: hypothetical protein [K10357]
- PHYSODRAFT_318067: hypothetical protein [K10357]
- PHYSODRAFT_323276: hypothetical protein [K10357]
- PHYSODRAFT_334143: hypothetical protein [K10357]
- PHYSODRAFT_338448: hypothetical protein [K10357]
- PHYSODRAFT_345966: hypothetical protein [K10357]
- PHYSODRAFT_346079: hypothetical protein [K10357]
- PHYSODRAFT_359062: myosin-like protein [K10357]
- PHYSODRAFT_359958: hypothetical protein [K10357]
- PHYSODRAFT_468885: hypothetical protein [K10357]
- PHYSODRAFT_479774: hypothetical protein [K10357]
- PHYSODRAFT_492922: hypothetical protein [K10357]
- PHYSODRAFT_517698: hypothetical protein [K10357]
- PHYSODRAFT_534588: hypothetical protein [K10357]
- PHYSODRAFT_565410: hypothetical protein [K10357]
- PHYSODRAFT_362097: hypothetical protein [K10358]
- PHYSODRAFT_543033: hypothetical protein [K10364]
- PHYSODRAFT_331311: hypothetical protein [K10365]
- PHYSODRAFT_248690: hypothetical protein [K10389]
- PHYSODRAFT_541907: hypothetical protein [K10390]
- PHYSODRAFT_500449: hypothetical protein [K10391]
- PHYSODRAFT_480157: hypothetical protein [K10392]
- PHYSODRAFT_473388: hypothetical protein [K10393]
- PHYSODRAFT_506088: hypothetical protein [K10393]
- PHYSODRAFT_555336: hypothetical protein [K10393]
- PHYSODRAFT_316274: hypothetical protein [K10394]
- PHYSODRAFT_311969: hypothetical protein [K10396; EC 5.6.1.3]
- PHYSODRAFT_316198: hypothetical protein [K10396; EC 5.6.1.3]
- PHYSODRAFT_475392: hypothetical protein [K10396; EC 5.6.1.3]
- PHYSODRAFT_475553: hypothetical protein [K10396; EC 5.6.1.3]
- PHYSODRAFT_503133: hypothetical protein [K10396; EC 5.6.1.3]
- PHYSODRAFT_314064: hypothetical protein [K10397]
- PHYSODRAFT_330723: hypothetical protein [K10397]
- PHYSODRAFT_498771: hypothetical protein [K10397]
- PHYSODRAFT_501545: hypothetical protein [K10397]
- PHYSODRAFT_506643: hypothetical protein [K10398]
- PHYSODRAFT_481164: hypothetical protein [K10400]
- PHYSODRAFT_314320: hypothetical protein [K10405; EC 5.6.1.4]
- PHYSODRAFT_346145: hypothetical protein [K10405; EC 5.6.1.4]
- PHYSODRAFT_386492: hypothetical protein [K10405; EC 5.6.1.4]
- PHYSODRAFT_469853: hypothetical protein [K10405; EC 5.6.1.4]
- PHYSODRAFT_525208: hypothetical protein [K10405; EC 5.6.1.4]
- PHYSODRAFT_250955: hypothetical protein [K10406]
- PHYSODRAFT_487308: hypothetical protein [K10406]
- PHYSODRAFT_508410: hypothetical protein [K10406]
- PHYSODRAFT_528983: hypothetical protein [K10406]
- PHYSODRAFT_561382: hypothetical protein [K10406]
- PHYSODRAFT_248380: hypothetical protein [K10408]
- PHYSODRAFT_300621: hypothetical protein [K10408]
- PHYSODRAFT_308500: hypothetical protein [K10408]
- PHYSODRAFT_313472: hypothetical protein [K10408]
- PHYSODRAFT_314592: hypothetical protein [K10408]
- PHYSODRAFT_321497: hypothetical protein [K10408]
- PHYSODRAFT_321690: hypothetical protein [K10408]
- PHYSODRAFT_334024: hypothetical protein [K10408]
- PHYSODRAFT_458124: hypothetical protein [K10408]
- PHYSODRAFT_467999: hypothetical protein [K10408]
- PHYSODRAFT_473768: hypothetical protein [K10408]
- PHYSODRAFT_486395: hypothetical protein [K10408]
- PHYSODRAFT_497839: hypothetical protein [K10408]
- PHYSODRAFT_498544: hypothetical protein [K10408]
- PHYSODRAFT_502426: hypothetical protein [K10408]
- PHYSODRAFT_510095: hypothetical protein [K10408]
- PHYSODRAFT_535691: hypothetical protein [K10408]
- PHYSODRAFT_535699: hypothetical protein [K10408]
- PHYSODRAFT_547717: hypothetical protein [K10408]
- PHYSODRAFT_470453: hypothetical protein [K10409]
- PHYSODRAFT_251163: hypothetical protein [K10410]
- PHYSODRAFT_472715: hypothetical protein [K10410]
- PHYSODRAFT_491102: hypothetical protein [K10410]
- PHYSODRAFT_348819: hypothetical protein [K10411]
- PHYSODRAFT_293265: hypothetical protein [K10412]
- PHYSODRAFT_323950: hypothetical protein [K10413]
- PHYSODRAFT_349562: hypothetical protein [K10413]
- PHYSODRAFT_534103: hypothetical protein [K10415]
- PHYSODRAFT_496985: dynein [K10416]
- PHYSODRAFT_527996: hypothetical protein [K10417]
- PHYSODRAFT_289115: hypothetical protein [K10418]
- PHYSODRAFT_483342: hypothetical protein [K10418]
- PHYSODRAFT_518683: hypothetical protein [K10418]
- PHYSODRAFT_566404: hypothetical protein [K10418]
- PHYSODRAFT_262605: hypothetical protein [K10419]
- PHYSODRAFT_338978: hypothetical protein [K10419]
- PHYSODRAFT_561767: hypothetical protein [K10419]
- PHYSODRAFT_303222: light chain dynein [K10420]
- PHYSODRAFT_310323: hypothetical protein [K10420]
- PHYSODRAFT_486258: hypothetical protein [K10420]
- PHYSODRAFT_294311: hypothetical protein [K10424]
- PHYSODRAFT_486839: dynactin light chain p62 subunit [K10426]
- PHYSODRAFT_354791: hypothetical protein [K10427]
- PHYSODRAFT_467832: hypothetical protein [K10428]
- PHYSODRAFT_490395: hypothetical protein [K11143]
- PHYSODRAFT_345031: hypothetical protein [K11498]
- PHYSODRAFT_493744: hypothetical protein [K11498]
- PHYSODRAFT_517135: hypothetical protein [K11498]
- PHYSODRAFT_259446: hypothetical protein [K16575]
- PHYSODRAFT_295196: hypothetical protein [K17914]
- PHYSODRAFT_256277: hypothetical protein [K20196]
- PHYSODRAFT_339655: hypothetical protein [K24722]
- PHYSODRAFT_257082: hypothetical protein [K24723]
